A KEGG organism pathway
Organism: Carnobacterium viridans (Prokaryotes > Bacteria > Bacilli > Carnobacterium)
Derived from the reference map by orthology, which does not show that the pathway is active here.
Only part of this genome's gene assignments is listed here.

[Genes]
ligA (LHA31_11095): DNA ligase (NAD+) [K01972; EC 6.5.1.2]
dnaE (LHA31_01720): DNA polymerase III subunit alpha [K02337; EC 2.7.7.7]
dnaN (LHA31_06765): DNA polymerase III subunit beta [K02338; EC 2.7.7.7]
holA (LHA31_02070): DNA polymerase III subunit delta [K02340; EC 2.7.7.7]
holB (LHA31_05805): DNA polymerase III subunit delta' [K02341; EC 2.7.7.7]
dnaX (LHA31_05845): DNA polymerase III subunit gamma/tau [K02343; EC 2.7.7.7]
mutL (LHA31_03540): DNA mismatch repair protein MutL [K03572]
xseA (LHA31_03690): exodeoxyribonuclease VII large subunit [K03601; EC 3.1.11.6]
LHA31_03935: endonuclease MutS2 [K07456]
recJ (LHA31_00565): single-stranded-DNA-specific exonuclease [K07462; EC 3.1.-.-]

This pathway is Mismatch repair - Carnobacterium viridans.
KEGG pathway cvd03430
Class: Genetic Information Processing > Replication and repair
